Disease: Aberrant Crypt Foci
Species: Mus musculus
Database: Rat Genome Database disease ontology annotations
Description: Clusters of colonic crypts that appear different from the surrounding mucosa when visualized after staining. They are of interest as putative precursors to colorectal adenomas and potential biomarkers for colorectal carcinoma.
Identifier: DOID:9005100
Parent terms: is a pre-malignant neoplasm
Evidence codes: ISO sequence orthology

Genes annotated directly (10):
- Apc (APC, WNT signaling pathway regulator): ISO from CTD PMID:14507667
- Ctnnb1 (catenin beta 1): ISO from CTD PMID:10965019
- Fos (Fos proto-oncogene, AP-1 transcription factor subunit): ISO PMID:1576709 | treatment, ISO PMID:8449605
- Gcg (glucagon): ISO from CTD PMID:22323126
- Gsk3b (glycogen synthase kinase 3 beta): treatment, ISO PMID:23554136
- Mapk1 (mitogen-activated protein kinase 1): ISO PMID:23467982
- Mapk3 (mitogen-activated protein kinase 3): ISO PMID:23467982
- Myc (Myc proto-oncogene, bHLH transcription factor): treatment, ISO PMID:8449605
- Ptch1 (patched 1): ISO PMID:22945423
- Tgfb2 (transforming growth factor, beta 2): treatment, ISO PMID:17293967
